Nucleotide metabolism > purines > ribonucleotide (RN) anabolism > bifunctional 5-aminoimidazole-4-carboxamide RN transformylase and IMP cyclohydrolase
Petunia axillaris, MapMan bin assignment (PLAZA 5.0)

Identifier: 6.1.1.9
Parent bin: Nucleotide metabolism > purines > ribonucleotide (RN) anabolism

Genes assigned to this bin (1):
- Peaxi162Scf00199g00516
